Traes_2AL_F24D031AA targets (part 7 of 14)
Triticum aestivum, PlantRegMap

Genes with the motif in their promoter, continued:
Traes_2BS_EA0E899D9, Traes_2BS_EB4CD637D, Traes_2BS_EB770B1F7, Traes_2BS_EBCD10293, Traes_2BS_ECC74F149, Traes_2BS_ED81A53BA, Traes_2BS_EDC05A7C5, Traes_2BS_EDD7B86A3, Traes_2BS_EE56B3887, Traes_2BS_EE97B0B15, Traes_2BS_EF12AFEA2, Traes_2BS_EF4BF9ADA, Traes_2BS_F17F78F681, Traes_2BS_F1BD842AB, Traes_2BS_F2410FE2C, Traes_2BS_F25018815, Traes_2BS_F31EF82CE, Traes_2BS_F41169FD5, Traes_2BS_F4166E3C6, Traes_2BS_F41EA1AD5, Traes_2BS_F44F5478A, Traes_2BS_F4DF1DB26, Traes_2BS_F5283031D, Traes_2BS_F59B9FA20, Traes_2BS_F5C1FCE3C,
Traes_2BS_F5C1FCE3C1, Traes_2BS_F64C6641B, Traes_2BS_F64FA694B, Traes_2BS_F66779538, Traes_2BS_F68DDC360, Traes_2BS_F6A5E8996, Traes_2BS_F75E999B8, Traes_2BS_F7FBE9766, Traes_2BS_F8222A333, Traes_2BS_F84B712D7, Traes_2BS_F8B16730A, Traes_2BS_F9F811144, Traes_2BS_FA76B3993, Traes_2BS_FB3F5E589, Traes_2BS_FB8DAAE10, Traes_2BS_FCAE30BFE, Traes_2BS_FCF3FE9B7, Traes_2BS_FE25762EC, Traes_2BS_FE9BD3DFC, Traes_2BS_FEBB2BA1A, Traes_2BS_FED4E4E5F, Traes_2BS_FF05B246E, Traes_2BS_FF8887BE5, Traes_2DL_000136878, Traes_2DL_001D82C8B,
Traes_2DL_00618F315, Traes_2DL_019A2B944, Traes_2DL_01D9C842D, Traes_2DL_027511B9F, Traes_2DL_02A40DAE4, Traes_2DL_02E8622CB, Traes_2DL_032E190D9, Traes_2DL_036F2A3FC, Traes_2DL_039832D76, Traes_2DL_03C813801, Traes_2DL_041C0E807, Traes_2DL_0596955A6, Traes_2DL_06370236B, Traes_2DL_06C373049, Traes_2DL_06DC6B1D3, Traes_2DL_07CF4C6E0, Traes_2DL_08DABA2CA, Traes_2DL_08ED30064, Traes_2DL_0913275A7, Traes_2DL_099D4CA9B, Traes_2DL_099F54442, Traes_2DL_09A84CB09, Traes_2DL_09CB3E4B8, Traes_2DL_09E7EE3FE, Traes_2DL_0A4B2ED37,
Traes_2DL_0A96AAC5B, Traes_2DL_0BAAC97CC, Traes_2DL_0C5C34696, Traes_2DL_0C7D603C2, Traes_2DL_0D8A3DD95, Traes_2DL_0DD946101, Traes_2DL_0DFD03C43, Traes_2DL_0DFFD3CE2, Traes_2DL_0E07C67BF, Traes_2DL_0EE6946A8, Traes_2DL_0EF199A57, Traes_2DL_0F0A9C3B9, Traes_2DL_0F2DFC458, Traes_2DL_0F4374B82, Traes_2DL_0FC1C6597, Traes_2DL_106EF3729, Traes_2DL_10A4DDD75, Traes_2DL_113F21F4B, Traes_2DL_11B2302AA, Traes_2DL_11D80D68C, Traes_2DL_11E7BCD64, Traes_2DL_124BF9CB4, Traes_2DL_1253EEAF6, Traes_2DL_12A2C7A7A, Traes_2DL_13C10DB2C,
Traes_2DL_14C8A084C, Traes_2DL_15C481655, Traes_2DL_15C4A6FFF, Traes_2DL_15E8AFE30, Traes_2DL_1676068FB, Traes_2DL_16FEE6F52, Traes_2DL_1748757C2, Traes_2DL_1751C5EF1, Traes_2DL_1827C450E, Traes_2DL_184AA7BB5, Traes_2DL_187F80D20, Traes_2DL_1971382A0, Traes_2DL_1996E1D42, Traes_2DL_199D6C75B1, Traes_2DL_19E828E7E, Traes_2DL_19FE795D8, Traes_2DL_1AA53E6B0, Traes_2DL_1AE2A05E8, Traes_2DL_1B1BE4060, Traes_2DL_1B1C3D8DC, Traes_2DL_1B2F5B7B9, Traes_2DL_1B4F5722E, Traes_2DL_1B99EEBD5, Traes_2DL_1CB10BEA7, Traes_2DL_1D4D0A64B,
Traes_2DL_1F04CA0AF, Traes_2DL_203C5F142, Traes_2DL_207FB413F, Traes_2DL_20A9E6F75, Traes_2DL_21323959A, Traes_2DL_21505C158, Traes_2DL_217C5814F, Traes_2DL_219825195, Traes_2DL_21B26240D, Traes_2DL_21FB2D81F, Traes_2DL_2388C10E4, Traes_2DL_25423D70F, Traes_2DL_25657E602, Traes_2DL_25E2031BE, Traes_2DL_2613357A6, Traes_2DL_263822AF4, Traes_2DL_26B9C5124, Traes_2DL_2704A35AE, Traes_2DL_2704A35AE1, Traes_2DL_2890025BE, Traes_2DL_293CF0119, Traes_2DL_29A9E6E2D, Traes_2DL_2A2700EEE, Traes_2DL_2A2F4F62B, Traes_2DL_2A7F4D87B,
Traes_2DL_2A7F4D87B1, Traes_2DL_2B06B2045, Traes_2DL_2B74C71EB, Traes_2DL_2BA15F9A7, Traes_2DL_2BBBA8AF9, Traes_2DL_2C3B2C144, Traes_2DL_2C401100E, Traes_2DL_2C9A53175, Traes_2DL_2DF06BECE, Traes_2DL_2E7C16E68, Traes_2DL_2E941BCE8, Traes_2DL_2EBBD6161, Traes_2DL_2EEFA1640, Traes_2DL_2FA12570A, Traes_2DL_2FDA7A3FB, Traes_2DL_2FE785258, Traes_2DL_3044893D1, Traes_2DL_305A67DD4, Traes_2DL_3194C3E3B, Traes_2DL_3206BE2E31, Traes_2DL_330051E53, Traes_2DL_330051E531, Traes_2DL_336B68FA9, Traes_2DL_33E6C2C8F, Traes_2DL_34281D9AE,
Traes_2DL_34C291045, Traes_2DL_34E0EFE17, Traes_2DL_358510791, Traes_2DL_3592B1025, Traes_2DL_35F8C13C2, Traes_2DL_36135420B, Traes_2DL_365669AAD, Traes_2DL_36D8ACEF5, Traes_2DL_36D91761D, Traes_2DL_370F40470, Traes_2DL_378E24FC1, Traes_2DL_38738FFB7, Traes_2DL_38E0FF0DD, Traes_2DL_393978C30, Traes_2DL_3954253AF, Traes_2DL_397ECC8E4, Traes_2DL_3983455A4, Traes_2DL_39DEEB8E6, Traes_2DL_3A0D67F79, Traes_2DL_3A3C65B84, Traes_2DL_3AEEA1643, Traes_2DL_3B0C839E5, Traes_2DL_3B1A572DD, Traes_2DL_3B42FE767, Traes_2DL_3B4943F11,
Traes_2DL_3B5DC606B, Traes_2DL_3C51B3AAE, Traes_2DL_3C9A3DD05, Traes_2DL_3D4B9145A, Traes_2DL_3DA0580EA, Traes_2DL_3E29013BB, Traes_2DL_3E4BFB46E, Traes_2DL_3EB1686BA1, Traes_2DL_3ECE8D5F5, Traes_2DL_4012D75DB, Traes_2DL_4052B7D18, Traes_2DL_41F54E049, Traes_2DL_41FF07F25, Traes_2DL_423A9E41F, Traes_2DL_429FA65B4, Traes_2DL_42BCE7F62, Traes_2DL_4304CCAF6, Traes_2DL_433DBED51, Traes_2DL_434374F62, Traes_2DL_44D44B42B, Traes_2DL_45B53B041, Traes_2DL_45CA6C27E, Traes_2DL_4662F4D08, Traes_2DL_4685D4E18, Traes_2DL_47EC1ED29,
Traes_2DL_481253665, Traes_2DL_484074192, Traes_2DL_4876690C3, Traes_2DL_488816050, Traes_2DL_48976AF59, Traes_2DL_49A1EAC27, Traes_2DL_49B44D5E3, Traes_2DL_49EE16C62, Traes_2DL_4A416C14E, Traes_2DL_4A95813D0, Traes_2DL_4AFA32D90, Traes_2DL_4BB0ADC221, Traes_2DL_4BB7B8281, Traes_2DL_4C01B6E0D, Traes_2DL_4C09EC734, Traes_2DL_4C7EBA068, Traes_2DL_4D260CDD4, Traes_2DL_4DDB43311, Traes_2DL_4E02C3622, Traes_2DL_4E0990DEA, Traes_2DL_4EDF47778, Traes_2DL_4F466DC6F, Traes_2DL_4F7AA077F, Traes_2DL_4FC1937B0, Traes_2DL_5074E0451,
Traes_2DL_50E23196A, Traes_2DL_50EFF28FF, Traes_2DL_51458586B1, Traes_2DL_5168F5470, Traes_2DL_5272D16C6, Traes_2DL_527E6E688, Traes_2DL_529E6D77D, Traes_2DL_53A05E1A8, Traes_2DL_54095DA5D, Traes_2DL_5436C046D, Traes_2DL_54ADEE2CF, Traes_2DL_55A36AA24, Traes_2DL_55A7632BB, Traes_2DL_5610BA574, Traes_2DL_56FEFCCC8, Traes_2DL_5731F5444, Traes_2DL_574435B1F, Traes_2DL_58307C044, Traes_2DL_587BB20BF, Traes_2DL_58A8C528E, Traes_2DL_58E265E98, Traes_2DL_599602395, Traes_2DL_5A1A24113, Traes_2DL_5A2381464, Traes_2DL_5B0788810,
Traes_2DL_5B4DC6E9E, Traes_2DL_5C1DDA41C, Traes_2DL_5D3E73A0C1, Traes_2DL_5DCA3F267, Traes_2DL_5F40C7E14, Traes_2DL_604C21F41, Traes_2DL_60E7852F7, Traes_2DL_611BC53C7, Traes_2DL_615C1AD51, Traes_2DL_620E5D504, Traes_2DL_622F4AD96, Traes_2DL_634DF32DD, Traes_2DL_63EFB2351, Traes_2DL_6415B2691, Traes_2DL_6499824BD, Traes_2DL_65004C5E2, Traes_2DL_6631C9584, Traes_2DL_6665FCBB8, Traes_2DL_66EF33FAD, Traes_2DL_670BAAB0F, Traes_2DL_6758F646D, Traes_2DL_676939472, Traes_2DL_681F9749E, Traes_2DL_6846DF140, Traes_2DL_69016B703,
Traes_2DL_69512CA6E, Traes_2DL_696F5FB8C, Traes_2DL_69CA30267, Traes_2DL_6AE4FF19F, Traes_2DL_6B99A3144, Traes_2DL_6BE17ED59, Traes_2DL_6BF9DB918, Traes_2DL_6C6BA8406, Traes_2DL_6CEAC9153, Traes_2DL_6D27A5C11, Traes_2DL_6DEFD6D64, Traes_2DL_6E8EAFA1D, Traes_2DL_6E913E1A4, Traes_2DL_6EA103A58, Traes_2DL_6F0E66DF4, Traes_2DL_6F62DB203, Traes_2DL_6F77FE808, Traes_2DL_707B28EED, Traes_2DL_70BCF7E69, Traes_2DL_719D7670E, Traes_2DL_71E39AF66, Traes_2DL_72ABD4CBD, Traes_2DL_732D9BF13, Traes_2DL_7379D1394, Traes_2DL_73E399C45,
Traes_2DL_74E015594, Traes_2DL_750D4CB3B, Traes_2DL_7512E1BDA, Traes_2DL_75657E437, Traes_2DL_76460989D, Traes_2DL_7679795E3, Traes_2DL_768C1252D, Traes_2DL_772CD7594, Traes_2DL_7940FBA23, Traes_2DL_796A9FD8B, Traes_2DL_797309CDD, Traes_2DL_798325B41, Traes_2DL_7AEA2AF75, Traes_2DL_7B89F6583, Traes_2DL_7BD6D9C1D, Traes_2DL_7C4B5032E, Traes_2DL_7C5521A9F, Traes_2DL_7D6539BDC, Traes_2DL_7D96B3CBF, Traes_2DL_7DCAF9BE9, Traes_2DL_7EC8EB857, Traes_2DL_7FCE012A2, Traes_2DL_7FE3DC546, Traes_2DL_802C8F6E2, Traes_2DL_808BABE74,
Traes_2DL_80BB9F72E, Traes_2DL_80FFB7F5C, Traes_2DL_819580541, Traes_2DL_81D8BC6B0, Traes_2DL_82737388E, Traes_2DL_828315764, Traes_2DL_82E346334, Traes_2DL_8318D0352, Traes_2DL_83CEF493B, Traes_2DL_84BB99D98, Traes_2DL_852E3318D, Traes_2DL_8637B1269, Traes_2DL_868347615, Traes_2DL_86853DE92, Traes_2DL_869CF0BCA, Traes_2DL_8732A1C56, Traes_2DL_873EA2131, Traes_2DL_87C49BA7B, Traes_2DL_87F0462EA, Traes_2DL_88306F954, Traes_2DL_8863A5BB0, Traes_2DL_88F4BBAB0, Traes_2DL_89552AB7D, Traes_2DL_89802ADF6, Traes_2DL_8990D79A0,
Traes_2DL_89A183E4A, Traes_2DL_89A313AC3, Traes_2DL_89A8EF3FF, Traes_2DL_89AC9E335, Traes_2DL_8A7982964, Traes_2DL_8A90A6C4F, Traes_2DL_8AB4895C2, Traes_2DL_8AF19EF17, Traes_2DL_8BD9DC3DF, Traes_2DL_8C21AAAEF, Traes_2DL_8C5C3FEED, Traes_2DL_8CBB9B56F, Traes_2DL_8CEB98016, Traes_2DL_8D783CC36, Traes_2DL_8D9F6D077, Traes_2DL_8DC5F164A, Traes_2DL_8EA60A813, Traes_2DL_8EE84C9E0, Traes_2DL_8F24AEC6D, Traes_2DL_8FDF81B54, Traes_2DL_90B5384DA, Traes_2DL_912473A86, Traes_2DL_92A656D6C, Traes_2DL_92AC6AFF4, Traes_2DL_94B48B5ED,
Traes_2DL_955B1070C, Traes_2DL_95718E41A, Traes_2DL_95760A8D5, Traes_2DL_958533E92, Traes_2DL_96640B3DD, Traes_2DL_96644BB09, Traes_2DL_96CDCFCC2, Traes_2DL_96CDD45B9, Traes_2DL_979683DCA, Traes_2DL_98A89F771, Traes_2DL_98B2CF28A, Traes_2DL_9901183C0, Traes_2DL_999590847, Traes_2DL_9A1C24C0D, Traes_2DL_9A21D7731, Traes_2DL_9A5596BB0, Traes_2DL_9A5A4BC64, Traes_2DL_9A67DCEEE, Traes_2DL_9A7A2A9E2, Traes_2DL_9AAF64A45, Traes_2DL_9AD532712, Traes_2DL_9B77AD80B, Traes_2DL_9B77AD80B1, Traes_2DL_9BBA751F1, Traes_2DL_9BF2F5645,
Traes_2DL_9C91AE665, Traes_2DL_9D2F0EFB8, Traes_2DL_9D7C3FCC2, Traes_2DL_9D8B5B436, Traes_2DL_9E060D0BB, Traes_2DL_9E3C831EF, Traes_2DL_9E8BCE783, Traes_2DL_9F8AC7245, Traes_2DL_9F9A0D041, Traes_2DL_9FC19CCF8, Traes_2DL_A034431E6, Traes_2DL_A05F79AA8, Traes_2DL_A08212CB0, Traes_2DL_A0E32C99A, Traes_2DL_A25E4387B, Traes_2DL_A2DE091D1, Traes_2DL_A362F1705, Traes_2DL_A381337F4, Traes_2DL_A43EE8523, Traes_2DL_A455E6C4B, Traes_2DL_A4E7299EA, Traes_2DL_A62853748, Traes_2DL_A7ACC965B, Traes_2DL_A896F63CE, Traes_2DL_A8E727D85,
Traes_2DL_A90DB533D, Traes_2DL_A951E213C, Traes_2DL_A951E213C1, Traes_2DL_A9E675A4F, Traes_2DL_A9EEC4AAF, Traes_2DL_AADC2EA0F, Traes_2DL_AD26834B6, Traes_2DL_AD8A37DFA, Traes_2DL_ADC51BF73, Traes_2DL_AE61DD300, Traes_2DL_AF3264A30, Traes_2DL_B0DF9C2A0, Traes_2DL_B18351047, Traes_2DL_B32203C91, Traes_2DL_B4B918C3D, Traes_2DL_B4E94B557, Traes_2DL_B4FE833BD, Traes_2DL_B501115F5, Traes_2DL_B56449C3F, Traes_2DL_B5C2B9AA4, Traes_2DL_B5D7431DE, Traes_2DL_B6FF3EF10, Traes_2DL_B766A2857, Traes_2DL_B7ABC1CB9, Traes_2DL_B7ECF4B311,
Traes_2DL_B83400298, Traes_2DL_B8EA5B0C6, Traes_2DL_B942EFCCA, Traes_2DL_B974A912B, Traes_2DL_B97FE9B6B, Traes_2DL_B985E7A31, Traes_2DL_B9B3770C9, Traes_2DL_BB8506245, Traes_2DL_BC053DFBB, Traes_2DL_BC0AE4A60, Traes_2DL_BC2B03BA2, Traes_2DL_BC3CAFD41, Traes_2DL_BC60A2F58, Traes_2DL_BC765BC5F, Traes_2DL_BCC68F926, Traes_2DL_BD6982F06, Traes_2DL_BD8048C15, Traes_2DL_BD9A8D711, Traes_2DL_BDCEF4AC9, Traes_2DL_BE754F0C1, Traes_2DL_C0475B442, Traes_2DL_C0FF8F111, Traes_2DL_C141AAB8D, Traes_2DL_C1615BD4F, Traes_2DL_C162C3518,
Traes_2DL_C1D7C8F5E, Traes_2DL_C1E7BE2F2, Traes_2DL_C1FAE163C, Traes_2DL_C2095F1C1, Traes_2DL_C23224FEE, Traes_2DL_C28B82677, Traes_2DL_C29002F6A, Traes_2DL_C3DE5DD96, Traes_2DL_C43D77297, Traes_2DL_C56BC9707, Traes_2DL_C64A17D8F, Traes_2DL_C6A37F731, Traes_2DL_C6C4CFB34, Traes_2DL_C71C20781, Traes_2DL_C7CEEBC5C1, Traes_2DL_C7DC0EAAD, Traes_2DL_C8939F784, Traes_2DL_C9ADFB768, Traes_2DL_C9EA5D8F1, Traes_2DL_CA59383D7, Traes_2DL_CAAB534EB, Traes_2DL_CCB028478, Traes_2DL_CD2908045, Traes_2DL_CDF98F11F, Traes_2DL_CE97C1E31,
Traes_2DL_D02E6E48B, Traes_2DL_D13018A01, Traes_2DL_D18909E20, Traes_2DL_D19F16E5D, Traes_2DL_D1CC04213, Traes_2DL_D210E497D, Traes_2DL_D2EA554EA, Traes_2DL_D3723937B, Traes_2DL_D4710E9B3, Traes_2DL_D4AAE1E4C, Traes_2DL_D523361C9, Traes_2DL_D55F0FC5F, Traes_2DL_D5E96F74C, Traes_2DL_D632CB68B, Traes_2DL_D6FE35F38, Traes_2DL_D725302B6, Traes_2DL_D73690321, Traes_2DL_D7E590D91, Traes_2DL_D7F247191, Traes_2DL_D80FC9CE91, Traes_2DL_D83CC526F, Traes_2DL_D8A8AB6D9, Traes_2DL_D8B8BDCDB, Traes_2DL_D9637AC56, Traes_2DL_DA1E29167,
Traes_2DL_DA7AB2B2F, Traes_2DL_DAAE7AFAF, Traes_2DL_DB5AD366A, Traes_2DL_DB8D84D4C, Traes_2DL_DC16D0749, Traes_2DL_DCEDE1CC6, Traes_2DL_DDBAC1FE8, Traes_2DL_DDC687E7F, Traes_2DL_DE2B3800F, Traes_2DL_DE2C47ADB, Traes_2DL_DF0D58A54, Traes_2DL_DF4808027, Traes_2DL_DF9860C0E, Traes_2DL_E148EE533, Traes_2DL_E16293BA8, Traes_2DL_E1FB5B219, Traes_2DL_E22045951, Traes_2DL_E2ED97CFD, Traes_2DL_E2F6CE2D9, Traes_2DL_E301DD433, Traes_2DL_E30ADDC82, Traes_2DL_E324B45FE, Traes_2DL_E37ECDD6E, Traes_2DL_E42656619, Traes_2DL_E459548B51,
Traes_2DL_E5188AACC, Traes_2DL_E566C63F1, Traes_2DL_E5836C740, Traes_2DL_E58410BBC, Traes_2DL_E5E28F2C1, Traes_2DL_E65978A75, Traes_2DL_E71A3EA42, Traes_2DL_E74CDF045, Traes_2DL_E74D905DE, Traes_2DL_E77AE2391, Traes_2DL_E7949F508, Traes_2DL_E839F95FF, Traes_2DL_E86BA9F02, Traes_2DL_E8BCE5E27, Traes_2DL_E9164FBF3, Traes_2DL_E91FB0C61, Traes_2DL_E95A6A101, Traes_2DL_E9D667EFD, Traes_2DL_E9FAAA5A2, Traes_2DL_EB64B7305, Traes_2DL_EB64B73051, Traes_2DL_EB929985E, Traes_2DL_EB92EC40B, Traes_2DL_ECF42971E, Traes_2DL_EE47AFA8C,
Traes_2DL_EE9625B5A, Traes_2DL_EEF2E71FA, Traes_2DL_EF795BD9F, Traes_2DL_EFEB56850, Traes_2DL_F054FBB1A, Traes_2DL_F0F35E066, Traes_2DL_F114B3730, Traes_2DL_F1BE15938, Traes_2DL_F1CC5BD18, Traes_2DL_F27ED2B87, Traes_2DL_F2C4569D7, Traes_2DL_F311FFC60, Traes_2DL_F40A0A50F, Traes_2DL_F4640A08C, Traes_2DL_F4A8BA527, Traes_2DL_F4C85B595, Traes_2DL_F4E862170, Traes_2DL_F600B5FDF, Traes_2DL_F613787B3, Traes_2DL_F62F85F4F, Traes_2DL_F692F954F, Traes_2DL_F6A706B5C, Traes_2DL_F772B02AA, Traes_2DL_F77EE99A4, Traes_2DL_F876C4D0E,
Traes_2DL_F889D769E, Traes_2DL_F91112558, Traes_2DL_FA9B618D3, Traes_2DL_FAFC3FEB5, Traes_2DL_FB05BCBCD, Traes_2DL_FB8317C8D, Traes_2DL_FB8BE5AAE, Traes_2DL_FC74EA333, Traes_2DL_FC9F0FF61, Traes_2DL_FD43C5668, Traes_2DL_FE585E0B7, Traes_2DL_FE9014579, Traes_2DL_FEB9D5A4C, Traes_2DL_FF03AA5E9, Traes_2DL_FFC75650C, Traes_2DS_007FF6DFB, Traes_2DS_00E5C6128, Traes_2DS_0197D8144, Traes_2DS_01D518748, Traes_2DS_01D75F7C6, Traes_2DS_0211DE260, Traes_2DS_0214C5989, Traes_2DS_03F4E7637, Traes_2DS_060E6A525, Traes_2DS_0638D08CD,
Traes_2DS_066867B0A, Traes_2DS_066867B0A1, Traes_2DS_06E47A2C8, Traes_2DS_072F43960, Traes_2DS_08D6F2B5C, Traes_2DS_0A4ECBCC5, Traes_2DS_0A6BEF49D, Traes_2DS_0BF7C835A, Traes_2DS_0C506F769, Traes_2DS_0C9126D1A, Traes_2DS_0CA4C0B21, Traes_2DS_0CEA664A3, Traes_2DS_0D473ECD5, Traes_2DS_0D473ECD51, Traes_2DS_0DA073DBD, Traes_2DS_0DF5B5D76, Traes_2DS_0EC259E4B, Traes_2DS_101D8A18B, Traes_2DS_1077D5E37, Traes_2DS_10A67CFD4, Traes_2DS_11E0B1A44, Traes_2DS_121D28645, Traes_2DS_1500B6F52, Traes_2DS_153405778, Traes_2DS_15F609E06,
Traes_2DS_15F7BEA6F, Traes_2DS_16336AFE0, Traes_2DS_16C5A535D, Traes_2DS_171789786, Traes_2DS_1966D084E, Traes_2DS_198CE54FE, Traes_2DS_1A728B7C8, Traes_2DS_1AEB0F375, Traes_2DS_1B8934289, Traes_2DS_1C0609A0E, Traes_2DS_1D89E0C7E, Traes_2DS_1E247C42B, Traes_2DS_1E5B4D14C, Traes_2DS_1E5EB2757, Traes_2DS_207CC9722, Traes_2DS_212281E7A, Traes_2DS_22A335A25, Traes_2DS_241343452, Traes_2DS_2697C9D0A, Traes_2DS_29ED1D7E0, Traes_2DS_2A52AD557, Traes_2DS_2A566C003, Traes_2DS_2A74B044A, Traes_2DS_2B3023D20, Traes_2DS_2BD6C3893,
Traes_2DS_2BD836C0A, Traes_2DS_2C97FE51B, Traes_2DS_2CB4C2389, Traes_2DS_2D338655D, Traes_2DS_2FAFF7235, Traes_2DS_3041511D9, Traes_2DS_30A56657D, Traes_2DS_31FE2B248, Traes_2DS_32D9480D5, Traes_2DS_33F85AF76, Traes_2DS_350BC2583, Traes_2DS_35EE45BA2, Traes_2DS_361FA5A12, Traes_2DS_3663CF5CF, Traes_2DS_3761ECC79, Traes_2DS_38022119B, Traes_2DS_3A7DF6F00, Traes_2DS_3A7DF6F001, Traes_2DS_3AB99E493, Traes_2DS_3BA30684F, Traes_2DS_3BD1499A0, Traes_2DS_3C3A2A12A, Traes_2DS_3CD448070, Traes_2DS_3E0F93360, Traes_2DS_3E2552862,
Traes_2DS_3ED3F7AC2, Traes_2DS_3EE00D53B, Traes_2DS_3F067BAD4, Traes_2DS_3F07E0FC5, Traes_2DS_409C6D61C, Traes_2DS_41FED0ACF, Traes_2DS_4247892C7, Traes_2DS_4330825A6, Traes_2DS_43C7643F71, Traes_2DS_43CBE4F79, Traes_2DS_45F8CE226, Traes_2DS_45F92FDF3, Traes_2DS_45FBC1448, Traes_2DS_467C1CCA3, Traes_2DS_470059BC4, Traes_2DS_476DD6E63, Traes_2DS_47717E715, Traes_2DS_4948CAD7A, Traes_2DS_4A48296FB, Traes_2DS_4A8240E31, Traes_2DS_4C0342F39, Traes_2DS_4C162DAFF, Traes_2DS_4CD4C5AAD, Traes_2DS_4D34CF603, Traes_2DS_4D393CDD0,
Traes_2DS_4E48D1A97, Traes_2DS_4E7D5E94B, Traes_2DS_4EA42CAD7, Traes_2DS_4F83E987A, Traes_2DS_4FD37331F, Traes_2DS_4FD5EEF95, Traes_2DS_508DC9C66, Traes_2DS_51CCC69F4, Traes_2DS_5390B4096, Traes_2DS_53A082B2C, Traes_2DS_55FEDDAD3, Traes_2DS_573D41BEB, Traes_2DS_57818F05A, Traes_2DS_57FEA8C69, Traes_2DS_580955DCD, Traes_2DS_58A206074, Traes_2DS_58D7EFCC9, Traes_2DS_5913D3C50, Traes_2DS_5A8D0F48E, Traes_2DS_5C64D0A42, Traes_2DS_5C8A4D416, Traes_2DS_5D0D6CE9A, Traes_2DS_5DBB8CF73, Traes_2DS_5E0483E62, Traes_2DS_5E54B8D97,
Traes_2DS_5FED50AC4, Traes_2DS_607E885CF, Traes_2DS_6130DB2AE, Traes_2DS_61B920833, Traes_2DS_61CF31341, Traes_2DS_62112BBEF, Traes_2DS_62AF704FC, Traes_2DS_62D9EA319, Traes_2DS_632399075, Traes_2DS_64EC7E533, Traes_2DS_64F37A63E, Traes_2DS_651F3DCBE, Traes_2DS_661AA2377, Traes_2DS_66DA423D1, Traes_2DS_674DC992C, Traes_2DS_68322846A, Traes_2DS_688B07E1E, Traes_2DS_69BC40060, Traes_2DS_6C34B489A, Traes_2DS_6C351FD1B, Traes_2DS_6C398CE9A, Traes_2DS_6C666AF49, Traes_2DS_6CCBE2BA7, Traes_2DS_6DAFEC37F, Traes_2DS_6FACE8ED2,
Traes_2DS_709563C22, Traes_2DS_724FFE15E, Traes_2DS_73D197461, Traes_2DS_742323D13, Traes_2DS_76990DDD8, Traes_2DS_788D18DFD, Traes_2DS_78A6DB299, Traes_2DS_7953B370A, Traes_2DS_795D042B8, Traes_2DS_7A6AC6376, Traes_2DS_7A7CEA0F6, Traes_2DS_7B7201B62, Traes_2DS_7BDBA04EF, Traes_2DS_7C682DDE6, Traes_2DS_7CAA07C39, Traes_2DS_7E4AADF01, Traes_2DS_7E6DBE401, Traes_2DS_7EDB434AD, Traes_2DS_80F3AAB7F, Traes_2DS_817FB30A1, Traes_2DS_82C34F5AF, Traes_2DS_82E5468C9, Traes_2DS_8385DDCDC, Traes_2DS_83B99B326, Traes_2DS_84862DEBA,
Traes_2DS_84C394872, Traes_2DS_856751083, Traes_2DS_86168511B, Traes_2DS_866B946B5, Traes_2DS_868B663B3, Traes_2DS_86FDBD81F, Traes_2DS_87CA4E8C1, Traes_2DS_87EBC0D01, Traes_2DS_882824CAE, Traes_2DS_88D21F26A, Traes_2DS_896F9F33B, Traes_2DS_8AD420ED4, Traes_2DS_8AEDC705C, Traes_2DS_8B0C89E6F, Traes_2DS_8B6A73B45, Traes_2DS_8D3BB31F7, Traes_2DS_8D548B151, Traes_2DS_8DCB85D1D, Traes_2DS_8DCB85D1D1, Traes_2DS_8E19439CF, Traes_2DS_8F29418B0, Traes_2DS_90621ECF4, Traes_2DS_91477C666, Traes_2DS_914822564, Traes_2DS_927BADCEF,
Traes_2DS_92BCAA159, Traes_2DS_9430AAD52, Traes_2DS_9524A585A, Traes_2DS_9570A4143, Traes_2DS_95A2D337C, Traes_2DS_961537381, Traes_2DS_964CC3D8C, Traes_2DS_9655944FC, Traes_2DS_9698ADBC2, Traes_2DS_97BC02733, Traes_2DS_97BCF06A7, Traes_2DS_97BDB0BA7, Traes_2DS_981F332F2, Traes_2DS_9826E6A9D, Traes_2DS_99538A3AE, Traes_2DS_995B0FEBB, Traes_2DS_999FE01631, Traes_2DS_9B301D4F8, Traes_2DS_9C0C983B2, Traes_2DS_9C45FDF49, Traes_2DS_9C45FDF491, Traes_2DS_9C87F609A, Traes_2DS_9F0271D1E, Traes_2DS_9FCF381DD, Traes_2DS_9FEE99EF1,
Traes_2DS_A06773E29, Traes_2DS_A230B58ED, Traes_2DS_A2390357D, Traes_2DS_A31DE37FE, Traes_2DS_A380503DA, Traes_2DS_A57A221DE, Traes_2DS_A5B0DB915, Traes_2DS_A5B4C6016, Traes_2DS_A886F6C92, Traes_2DS_A8B6703C5, Traes_2DS_A8EFEFC07, Traes_2DS_A94522E7C, Traes_2DS_AA3E486F3, Traes_2DS_AB29E74A1, Traes_2DS_AD9E4B4DA, Traes_2DS_AEF4C5864, Traes_2DS_AFE5727A7, Traes_2DS_B0068A919, Traes_2DS_B13F5A980, Traes_2DS_B174E583E, Traes_2DS_B2EF44085, Traes_2DS_B41BCDE8A, Traes_2DS_B44C1979E, Traes_2DS_B5B10C911, Traes_2DS_B6F975D58,
Traes_2DS_B70314DC1, Traes_2DS_B70EEBC4E, Traes_2DS_B81752301, Traes_2DS_B88E0139E, Traes_2DS_BA59D98A9, Traes_2DS_BD1D507B5, Traes_2DS_BDB446EA2, Traes_2DS_BF02A75C5, Traes_2DS_C05B26585, Traes_2DS_C1D656903, Traes_2DS_C309433A1, Traes_2DS_C4E5A469F, Traes_2DS_C5644B902, Traes_2DS_C5644B9021, Traes_2DS_C56A0E478, Traes_2DS_C5A2D280A, Traes_2DS_C69824B98, Traes_2DS_C6B631387, Traes_2DS_C83B7F5CF, Traes_2DS_C866A54F1, Traes_2DS_C8CA39D44, Traes_2DS_C8CC2F963, Traes_2DS_C91444BB1, Traes_2DS_C9D964A46, Traes_2DS_CA2EF8F2A,
Traes_2DS_CAC18DAA3, Traes_2DS_CB24F4620, Traes_2DS_CC0A98FBC, Traes_2DS_CC522136E, Traes_2DS_CC72B52A8, Traes_2DS_CE7A57AB0, Traes_2DS_D0816D90C, Traes_2DS_D0C6E1CEE, Traes_2DS_D10B853E3, Traes_2DS_D13570D0D, Traes_2DS_D20C21276, Traes_2DS_D2EF60FE1, Traes_2DS_D31AEAD3E, Traes_2DS_D42F0D96B, Traes_2DS_D5428D609, Traes_2DS_D61EB98FD, Traes_2DS_D690D8166, Traes_2DS_D6FC51893, Traes_2DS_D7799B2CD, Traes_2DS_D914779EA, Traes_2DS_D9597124C, Traes_2DS_D978D530B, Traes_2DS_DA770AB60, Traes_2DS_DADDA9116, Traes_2DS_DB291EB16,
Traes_2DS_DBEEEE970, Traes_2DS_DC417840C, Traes_2DS_DC6CAE528, Traes_2DS_DDE572DEC, Traes_2DS_DE2E9E2D5, Traes_2DS_DE390194C, Traes_2DS_DE678DC0D, Traes_2DS_DE9475523, Traes_2DS_DF1680D79, Traes_2DS_E10233A82, Traes_2DS_E1537CBD1, Traes_2DS_E298FC27B, Traes_2DS_E2C86DD0E, Traes_2DS_E3BD9A5C6, Traes_2DS_E4674ECD6, Traes_2DS_E627C4F49, Traes_2DS_E695A9776, Traes_2DS_E6F8B8DE0, Traes_2DS_E74DF5D13, Traes_2DS_E754729E5, Traes_2DS_E787AA7EF, Traes_2DS_E83A1B0A0, Traes_2DS_E85263CFA, Traes_2DS_E8B3ED40A1, Traes_2DS_E934D5999,
Traes_2DS_E9705A040, Traes_2DS_EB6F9DE99, Traes_2DS_EC5C6BD7F, Traes_2DS_EDBF2EF6D, Traes_2DS_EDECAEBE0, Traes_2DS_EE9E20626, Traes_2DS_EFDF20C1F, Traes_2DS_F005701AA1, Traes_2DS_F1F7FE1D2, Traes_2DS_F24B59683, Traes_2DS_F37B7AEBE, Traes_2DS_F37B7AEBE1, Traes_2DS_F42A30504, Traes_2DS_F557C43DE, Traes_2DS_F587C0ACF, Traes_2DS_F5C7BB2A5, Traes_2DS_F753405AE, Traes_2DS_F7E4BC8A7, Traes_2DS_F7E8E6B22, Traes_2DS_F8D583216, Traes_2DS_F941031D6, Traes_2DS_F9FDF987E, Traes_2DS_FAE329561, Traes_2DS_FB5E9569B, Traes_2DS_FBA628ADA,
Traes_2DS_FC7D2B346, Traes_2DS_FC7DF056B, Traes_2DS_FC99E619D, Traes_2DS_FCB7B6219, Traes_2DS_FD31C0778, Traes_2DS_FEFE7D739, Traes_2DS_FF9614A8B, Traes_3AL_00566B27E, Traes_3AL_01A556147, Traes_3AL_07F1A5484, Traes_3AL_0B5241E00, Traes_3AL_0BCECB913, Traes_3AL_0BF91B735, Traes_3AL_0F225F517, Traes_3AL_0F5702460, Traes_3AL_0FFDB21D6, Traes_3AL_10664718A, Traes_3AL_11D85AEF9, Traes_3AL_135846A82, Traes_3AL_150454456, Traes_3AL_152A7186A, Traes_3AL_194FF20FA, Traes_3AL_2257408CA, Traes_3AL_241078CDA, Traes_3AL_2B1F45813,
Traes_3AL_2B3C8DD9E, Traes_3AL_2B49570F4, Traes_3AL_30A9DFC2D, Traes_3AL_31FF078A6, Traes_3AL_335A4A01F, Traes_3AL_34865D5E1, Traes_3AL_38FF42AD5, Traes_3AL_38FF42AD51, Traes_3AL_398647708, Traes_3AL_3DBA1DA98, Traes_3AL_3E8464BCC, Traes_3AL_40890E118, Traes_3AL_42895878C, Traes_3AL_45A8015CF, Traes_3AL_469BDE4E4, Traes_3AL_470944AB7, Traes_3AL_48364E4D8, Traes_3AL_4AF528377, Traes_3AL_5055EA002, Traes_3AL_50575ADC9, Traes_3AL_50DE37D17, Traes_3AL_517E3BA78, Traes_3AL_561A00448, Traes_3AL_5A716129C, Traes_3AL_5C2EFB7EF,
Traes_3AL_5D9805BF9, Traes_3AL_5DE877044, Traes_3AL_61AEDEA78, Traes_3AL_6309F0A8F, Traes_3AL_644B395D7, Traes_3AL_66B3C6DAF, Traes_3AL_67ECA2932, Traes_3AL_681E3F859, Traes_3AL_68539DDAD, Traes_3AL_69A338C50, Traes_3AL_6E16C8167, Traes_3AL_6E5C3E3E7, Traes_3AL_700D19491, Traes_3AL_727AC18B0, Traes_3AL_730255B9F, Traes_3AL_740BBDC04, Traes_3AL_75F950214, Traes_3AL_77E3592B2, Traes_3AL_7D2AB63CD, Traes_3AL_7F7564072, Traes_3AL_805BC83D8, Traes_3AL_819AE2405, Traes_3AL_82A0526F4, Traes_3AL_832FDE0B1, Traes_3AL_838AB2D97,
Traes_3AL_84025DA44, Traes_3AL_89B05B77D, Traes_3AL_8A3E89EE7, Traes_3AL_8C846D7FC, Traes_3AL_8C940812D, Traes_3AL_91AE60F99, Traes_3AL_925AAD7CE, Traes_3AL_9321D26CA, Traes_3AL_93D25580C, Traes_3AL_9420119D5, Traes_3AL_A473E9B79, Traes_3AL_A4DBE19F1, Traes_3AL_A588650D5, Traes_3AL_A966AD43D, Traes_3AL_A97A10F64, Traes_3AL_A9D2FD9C1, Traes_3AL_AAD4BB9A8, Traes_3AL_AAF026960, Traes_3AL_AB2BAE660, Traes_3AL_ABA804B61, Traes_3AL_ADAE3ECF2, Traes_3AL_AFA84647F, Traes_3AL_B0460F201, Traes_3AL_B850349DA, Traes_3AL_B9A32D1E8,
Traes_3AL_B9D4512B4, Traes_3AL_BAAD1325D, Traes_3AL_BCBA141A8, Traes_3AL_C3F4BF5B9, Traes_3AL_C4FD3D62A, Traes_3AL_C6FE788FC, Traes_3AL_C9606FE83, Traes_3AL_CE1B33BAD1, Traes_3AL_D002DACEE, Traes_3AL_D1CEFEAAE, Traes_3AL_D23DC53CB, Traes_3AL_D26C8906B, Traes_3AL_D3D600952, Traes_3AL_D4ABF3515, Traes_3AL_D99C70317, Traes_3AL_DC4AE8C53, Traes_3AL_DCC2E1DB4, Traes_3AL_DDD7627D7, Traes_3AL_E48D96E6C, Traes_3AL_E5CB24F80, Traes_3AL_E71F550F5, Traes_3AL_E8CC93F9D, Traes_3AL_EB3F4811F, Traes_3AL_ED07B54F0, Traes_3AL_EEEA5630E,
Traes_3AL_F067BB20E, Traes_3AL_F1C79F0A5, Traes_3AL_F5467F3AE, Traes_3AL_FB7B7D399, Traes_3AS_007024113, Traes_3AS_01D9DAFC2, Traes_3AS_02FBA2155, Traes_3AS_040D05FC9, Traes_3AS_0687F9D8E, Traes_3AS_0884C8870, Traes_3AS_0887D5EC6, Traes_3AS_0945162AC, Traes_3AS_0A005B552, Traes_3AS_0EEEC9F94, Traes_3AS_132C76C68, Traes_3AS_164B9E11F, Traes_3AS_19984103A, Traes_3AS_2091C5215, Traes_3AS_230DA2DDF, Traes_3AS_23DD72C56, Traes_3AS_256A57167, Traes_3AS_26C0BDFE4, Traes_3AS_29142D9FC, Traes_3AS_29C0BF60A, Traes_3AS_30CF6661C,
Traes_3AS_3532B7022, Traes_3AS_3541D2F0F, Traes_3AS_360046B1D, Traes_3AS_3715C0FA8, Traes_3AS_38993748F, Traes_3AS_3AFCE5D02, Traes_3AS_3B1466678, Traes_3AS_3ED4EC680, Traes_3AS_4012B35C8, Traes_3AS_43B8201B3, Traes_3AS_43C1A5022, Traes_3AS_4446297C5, Traes_3AS_45BEA87B5, Traes_3AS_45C7AACB0, Traes_3AS_47780354D, Traes_3AS_48B8532F4, Traes_3AS_496047B73, Traes_3AS_4962951DA, Traes_3AS_49EDCD5BE, Traes_3AS_4A308DDAA, Traes_3AS_4E1D92817, Traes_3AS_4F430404B, Traes_3AS_4F5A9DEAB, Traes_3AS_543509F59, Traes_3AS_5529063F9,
Traes_3AS_56AAB384D, Traes_3AS_5971130B5, Traes_3AS_5A54F74A0, Traes_3AS_5A54F74A01, Traes_3AS_5A6A8504E, Traes_3AS_5CC32EF86, Traes_3AS_5CC551C82, Traes_3AS_5D3F28C58, Traes_3AS_630A1A38A, Traes_3AS_6471FC3A2, Traes_3AS_66E201F3D, Traes_3AS_6777599BB, Traes_3AS_683116F59, Traes_3AS_6948DD852, Traes_3AS_6AFEC038B, Traes_3AS_6B34024DD, Traes_3AS_6CB1DBD28, Traes_3AS_6D6ECD59F, Traes_3AS_6D6ECD59F1, Traes_3AS_6EEB8D2B2, Traes_3AS_7017A9E97, Traes_3AS_7017A9E971, Traes_3AS_75FA790C4, Traes_3AS_76B13B518, Traes_3AS_76DE756BE,
Traes_3AS_78093EA68, Traes_3AS_7B3607CB5, Traes_3AS_7EE1209A9, Traes_3AS_84B19E892, Traes_3AS_84E4B9D38, Traes_3AS_84E68B2AB, Traes_3AS_855F86851, Traes_3AS_85C8DF57C, Traes_3AS_892E3D3D2, Traes_3AS_8D9E4644B, Traes_3AS_8EA65DABE, Traes_3AS_8F6DD6059, Traes_3AS_9012B64EB, Traes_3AS_9165253EC, Traes_3AS_922E17525, Traes_3AS_9442E0834, Traes_3AS_9474A8C67, Traes_3AS_950657F68, Traes_3AS_98C9AD113, Traes_3AS_993B34F61, Traes_3AS_9E631473A, Traes_3AS_9FFB376AF, Traes_3AS_A33AB6D7D, Traes_3AS_A3BAAF832, Traes_3AS_A4672BA2A,
Traes_3AS_A6AF043BC, Traes_3AS_A8E2916FB, Traes_3AS_A8FB59A29, Traes_3AS_A9F3BB2A9, Traes_3AS_AA00EC7CA, Traes_3AS_AA474B823, Traes_3AS_AB88DA388, Traes_3AS_ABE1029B8, Traes_3AS_ABF6FCBC8, Traes_3AS_AC4098AB4, Traes_3AS_ACC13CC21, Traes_3AS_ACF016AD4, Traes_3AS_AD30A81A8, Traes_3AS_B162D30DE, Traes_3AS_B2E43DD61, Traes_3AS_B3729DDF2, Traes_3AS_B37EA2046, Traes_3AS_B523284D1, Traes_3AS_B626A26D9, Traes_3AS_B9877D50B, Traes_3AS_BB551304C, Traes_3AS_BCF1DC642, Traes_3AS_BF0A360A1, Traes_3AS_BF0DE4B3D, Traes_3AS_C26B508C4
